3-deoxy-D-manno-octulosonate biosynthesis in Desulfoglaeba alkanexedens ALDC

Class: Carbohydrate biosynthesis. Proteins placed by automatic annotation (unreviewed entries).

Sub-pathway: 3-deoxy-D-manno-octulosonate from D-ribulose 5-phosphate
Step 2 of 3: 3-deoxy-8-phosphooctulonate synthase (EC 2.5.1.55). Genes: kdsA (FDQ92_13390, A0A4P8L4Y9)
  D-arabinose 5-phosphate + phosphoenolpyruvate + H2O = 3-deoxy-alpha-D-manno-2-octulosonate-8-phosphate + phosphate [RHEA:14053]
